L-lysine biosynthesis via DAP pathway in Staphylococcus lloydii

Class: Amino-acid biosynthesis. Proteins placed by automatic annotation (unreviewed entries).

Sub-pathway: (S)-tetrahydrodipicolinate from L-aspartate
Step 1 of 4: aspartate kinase (EC 2.7.2.4). Genes: ISP08_07185 (A0A7T1AXX3), ISP08_07500 (A0A7T1AY15)
  L-aspartate + ATP = 4-phospho-L-aspartate + ADP [RHEA:23776]
Step 2 of 4: aspartate-semialdehyde dehydrogenase (EC 1.2.1.11). Genes: asd (ISP08_07180, A0A7T1AXV8)
  L-aspartate 4-semialdehyde + phosphate + NADP(+) = 4-phospho-L-aspartate + NADPH + H(+) [RHEA:24284]
Step 3 of 4: 4-hydroxy-tetrahydrodipicolinate synthase (EC 4.3.3.7). Genes: dapA (ISP08_07175, A0A7T1AY19), dapA (ISP08_01045, A0A7T1B0L3)
  L-aspartate 4-semialdehyde + pyruvate = (2S,4S)-4-hydroxy-2,3,4,5-tetrahydrodipicolinate + H2O + H(+) [RHEA:34171]
Step 4 of 4: 4-hydroxy-tetrahydrodipicolinate reductase (EC 1.17.1.8). Genes: dapB (ISP08_07170, A0A7T1F8H4)
  (S)-2,3,4,5-tetrahydrodipicolinate + NAD(+) + H2O = (2S,4S)-4-hydroxy-2,3,4,5-tetrahydrodipicolinate + NADH + H(+) [RHEA:35323]
  (S)-2,3,4,5-tetrahydrodipicolinate + NADP(+) + H2O = (2S,4S)-4-hydroxy-2,3,4,5-tetrahydrodipicolinate + NADPH + H(+) [RHEA:35331]

Sub-pathway: L-lysine from DL-2,6-diaminopimelate
Step 1 of 1: diaminopimelate decarboxylase (EC 4.1.1.20). Genes: lysA (ISP08_07150, A0A7T1AXX4)
  meso-2,6-diaminopimelate + H(+) = L-lysine + CO2 [RHEA:15101]

Sub-pathway: LL-2,6-diaminopimelate from (S)-tetrahydrodipicolinate (acetylase route)
Step 1 of 3: tetrahydrodipicolinate N-acetyltransferase (EC 2.3.1.89). Genes: dapD (ISP08_07165, A0A7T1F8X3)
  (S)-2,3,4,5-tetrahydrodipicolinate + acetyl-CoA + H2O = L-2-acetamido-6-oxoheptanedioate + CoA [RHEA:13085]

Sub-pathway: LL-2,6-diaminopimelate from (S)-tetrahydrodipicolinate (succinylase route)
Step 3 of 3: succinyl-diaminopimelate desuccinylase (EC 3.5.1.18). Genes: ISP08_12730 (A0A7T1AZU9), ISP08_02315 (A0A7T1B0M6), ISP08_01910 (A0A7T1F9P2)
  N-succinyl-(2S,6S)-2,6-diaminopimelate + H2O = (2S,6S)-2,6-diaminopimelate + succinate [RHEA:22608]
